Organism: Methylobacillus flagellatus KT. Proteins placed by automatic annotation (unreviewed entries).

Sub-pathway: CDP-diacylglycerol from sn-glycerol 3-phosphate
Step 3 of 3: phosphatidate cytidylyltransferase (EC 2.7.7.41). Genes: Mfla_1525 (Q1H144)
  a 1,2-diacyl-sn-glycero-3-phosphate + CTP + H(+) = a CDP-1,2-diacyl-sn-glycerol + diphosphate [RHEA:16229]

Pathway: CDP-diacylglycerol biosynthesis (phospholipid metabolism) in Methylobacillus flagellatus KT.
